Organism: Medicago truncatula
Source: MapMan bin assignment (PLAZA 5.0)

Genes assigned to this bin (4):
Medtr1g112820, Medtr1g112830, Medtr4g092760, Medtr4g116160

MapMan bin: Protein modification > lipidation > Cys-linked S-acylation > protein S-acyltransferase
Identifier: 18.3.3.1
Parent bin: Protein modification > lipidation > Cys-linked S-acylation
